Efferocytosis - Pseudoalteromonas tetraodonis
KEGG pathway ptd04148
Organism: Pseudoalteromonas tetraodonis (Prokaryotes > Bacteria > other Gammaproteobacteria > Pseudoalteromonas)
Projected from a reference pathway through KEGG orthologs, so not all of it need apply to this organism.
Class: Cellular Processes > Transport and catabolism

Genes
* petA (PTET_a0520): ubiquinol-cytochrome c reductase iron-sulfur subunit [K00411; EC 7.1.1.8]
